# Cellular respiration > oxidative phosphorylation > NADH dehydrogenase complex > module Q (electron output) > component NQO9/TYKY

Organism: Secale cereale
Source: MapMan bin assignment (PLAZA 5.0)

Genes assigned to this bin (2):
- GWHGASIY028605
- GWHGASIY042887

Identifier: 2.4.1.2.4
Parent bin: Cellular respiration > oxidative phosphorylation > NADH dehydrogenase complex > module Q (electron output)
